Iron-sulfur cluster biosynthesis in Chitinivorax tropicus

Class: Cofactor biosynthesis. Proteins placed by automatic annotation (unreviewed entries).

Member: cysteine desulfurase (EC 2.8.1.7). Genes: iscS (HNQ59_000788, A0A840MK33)
  (sulfur carrier)-H + L-cysteine = (sulfur carrier)-SH + L-alanine [RHEA:43892]
